Tetrahydrofolate biosynthesis in Trogon melanurus

Class: Cofactor biosynthesis. Proteins placed by automatic annotation (unreviewed entries).

Sub-pathway: 5,6,7,8-tetrahydrofolate from 7,8-dihydrofolate
Step 1 of 1: dihydrofolate reductase (EC 1.5.1.3). Genes: Dhfr (TROMEL_R05730, A0A7L0EUV3)
  (6S)-5,6,7,8-tetrahydrofolate + NADP(+) = 7,8-dihydrofolate + NADPH + H(+) [RHEA:15009]
